Organism: Sulfurospirillum halorespirans DSM 13726. Proteins placed by automatic annotation (unreviewed entries).

Sub-pathway: L-tryptophan from chorismate
Step 2 of 5: anthranilate phosphoribosyltransferase (EC 2.4.2.18). Genes: trpD (SHALO_1473, A0A1D7TJR2)
  N-(5-phospho-beta-D-ribosyl)anthranilate + diphosphate = 5-phospho-alpha-D-ribose 1-diphosphate + anthranilate [RHEA:11768]
Step 3 of 5: phosphoribosylanthranilate isomerase (EC 5.3.1.24). Genes: trpF (SHALO_1987, A0A1D7TL83)
  N-(5-phospho-beta-D-ribosyl)anthranilate = 1-(2-carboxyphenylamino)-1-deoxy-D-ribulose 5-phosphate [RHEA:21540]
Step 4 of 5: indole-3-glycerol-phosphate synthase (EC 4.1.1.48). Genes: trpC (SHALO_1586, A0A1D7TK29)
  1-(2-carboxyphenylamino)-1-deoxy-D-ribulose 5-phosphate + H(+) = (1S,2R)-1-C-(indol-3-yl)glycerol 3-phosphate + CO2 + H2O [RHEA:23476]
Step 5 of 5: tryptophan synthase (EC 4.2.1.20). Genes: trpA (SHALO_0553, A0A1D7TH40), trpB (SHALO_1097, A0A1D7TIR4), trpB (SHALO_2111, A0A1D7TLM0)
  (1S,2R)-1-C-(indol-3-yl)glycerol 3-phosphate + L-serine = D-glyceraldehyde 3-phosphate + L-tryptophan + H2O [RHEA:10532]

Pathway: L-tryptophan biosynthesis (amino-acid biosynthesis) in Sulfurospirillum halorespirans DSM 13726.
